Organism: Nocardioides mangrovicus. Proteins placed by automatic annotation (unreviewed entries).

Sub-pathway: 2-hydroxy-3-oxobutyl phosphate from D-ribulose 5-phosphate
Step 1 of 1: 3,4-dihydroxy-2-butanone-4-phosphate synthase (EC 4.1.99.12); GTP cyclohydrolase II (EC 3.5.4.25). Genes: ribBA (D9V37_05840, A0A3L8P5N1)
  D-ribulose 5-phosphate = (2S)-2-hydroxy-3-oxobutyl phosphate + formate + H(+) [RHEA:18457]
  GTP + 4 H2O = 2,5-diamino-6-hydroxy-4-(5-phosphoribosylamino)-pyrimidine + formate + 2 phosphate + 3 H(+) [RHEA:23704]

Sub-pathway: 5-amino-6-(D-ribitylamino)uracil from GTP
Step 2 of 4: diaminohydroxyphosphoribosylaminopyrimidine deaminase (EC 3.5.4.26); 5-amino-6-(5-phosphoribosylamino)uracil reductase (EC 1.1.1.193). Genes: ribD (D9V37_05825, A0A3L8P524)
  2,5-diamino-6-hydroxy-4-(5-phosphoribosylamino)-pyrimidine + H2O + H(+) = 5-amino-6-(5-phospho-D-ribosylamino)uracil + NH4(+) [RHEA:21868]
  5-amino-6-(5-phospho-D-ribitylamino)uracil + NADP(+) = 5-amino-6-(5-phospho-D-ribosylamino)uracil + NADPH + H(+) [RHEA:17845]

Sub-pathway: riboflavin from 2-hydroxy-3-oxobutyl phosphate and 5-amino-6-(D-ribitylamino)uracil
Step 1 of 2: 6,7-dimethyl-8-ribityllumazine synthase (EC 2.5.1.78). Genes: ribH (D9V37_05845, A0A3L8P785)
  (2S)-2-hydroxy-3-oxobutyl phosphate + 5-amino-6-(D-ribitylamino)uracil = 6,7-dimethyl-8-(1-D-ribityl)lumazine + phosphate + 2 H2O + H(+) [RHEA:26152]

Pathway: riboflavin biosynthesis (cofactor biosynthesis) in Nocardioides mangrovicus.
